MapMan bin: Protein homeostasis > ubiquitin-proteasome system > ubiquitin-fold protein conjugation > ubiquitin conjugation (ubiquitylation) > ubiquitin-ligase E3 activities > RING-domain E3 ligase activities > RING-H2-class ligase activities > CTL-subclass ligase
Species: Carpinus fangiana
Database: MapMan bin assignment (PLAZA 5.0)
Identifier: 19.2.2.1.4.3.3.3
Parent bin: Protein homeostasis > ubiquitin-proteasome system > ubiquitin-fold protein conjugation > ubiquitin conjugation (ubiquitylation) > ubiquitin-ligase E3 activities > RING-domain E3 ligase activities > RING-H2-class ligase activities

Genes assigned to this bin (4):
Cfa008758, Cfa019728, Cfa004035, Cfa018567
